Organism: Eucalyptus grandis
Source: MapMan bin assignment (PLAZA 5.0)

Genes assigned to this bin (1):
- LOC104414089 (protein RMD5 homolog)

MapMan bin: Protein homeostasis > ubiquitin-proteasome system > N-degron pathways > Pro/N-degron pathway > GID ubiquitination complex > ubiquitin ligase component GID2
Identifier: 19.2.1.3.1.2
Parent bin: Protein homeostasis > ubiquitin-proteasome system > N-degron pathways > Pro/N-degron pathway > GID ubiquitination complex
